Russula rugulosa BPL654 v1.0 (Rusrug1)
======================================

Carbohydrate-active enzymes of this genome, by CAZy family (JGI protein ids).
Taxonomy ID: 5402
Lineage: cellular organisms; Eukaryota; Opisthokonta; Fungi; Dikarya; Basidiomycota; Agaricomycotina; Agaricomycetes; Agaricomycetes incertae sedis; les; Russulaceae; Russula
PMID: 34861049
Glycoside Hydrolases (GH) in 112 proteins; GlycosylTransferases (GT) in 83 proteins; Polysaccharide Lyases (PL) in 5 proteins; Carbohydrate Esterases (CE) in 9 proteins; Auxiliary Activitys (AA) in 41 proteins; Carbohydrate-Binding Modules (CBM) in 17 proteins

GH2 (1): 1096512
GH3 (1): 930995
GH5 (18): 206215; 959254; 1100197; 979531; 1064356; 1188812; 1175093; 403529; 1093956; 206241; 913381; 959260; 959273; 617665; 1184991; 936971; 1180948; 556526
GH9 (1): 1088172
GH13 (3): 955976; 995385; 1088741
GH13+CBM20 (1): 990077
GH13+GH133 (1): 943379
GH13+GT5 (1): 952657
GH15 (4): 1096180; 916134; 941858; 966345
GH15+CBM20 (2): 1176169; 933339
GH16 (21): 1176009; 457208; 1135511; 968432; 942668; 1108985; 717768; 1065944; 1038969; 935936; 918654; 1090618; 950048; 968414; 943698; 1090403; 1084426; 964134; 925661; 5368; 920105
GH17 (3): 1106842; 917022; 1089549
GH18 (5): 1103003; 925635; 976607; 960442; 910755
GH18+CBM5 (1): 1090451
GH20 (1): 1000731
GH23 (1): 681047
GH25 (1): 1095509
GH27 (1): 979998
GH31 (4): 1099042; 1178471; 938338; 1116305
GH35 (1): 917276
GH37 (2): 1108010; 964599
GH38 (1): 1030417
GH45 (7): 909534; 1095166; 944853; 1056528; 945026; 1104488; 909685
GH47 (7): 1105412; 917596; 1185046; 1176838; 959742; 573257; 923142
GH63 (1): 1088091
GH71 (1): 1089331
GH72+CBM43 (1): 1055690
GH79 (5): 1039878; 976456; 953306; 1157742; 976318
GH85 (1): 1105447
GH88 (1): 75035
GH92 (3): 1098006; 1097444; 1102215
GH128 (1): 946691
GH152 (1): 1090096
GH195 (1): 941061
GHnc (5): 1090342; 1170482; 1178430; 1091566; 951182
GT1 (7): 975938; 911448; 1079060; 950161; 1183815; 49601; 950176
GT2 (10): 1095105; 917308; 921967; 951342; 1093441; 988573; 1089416; 420629; 1090700; 913949
GT3 (1): 922367
GT4 (4): 1095874; 921680; 968248; 1088072
GT8 (6): 1086942; 912291; 1098386; 92403; 922272; 912293
GT15 (3): 1046411; 958892; 1029163
GT20 (3): 935307; 914125; 1090121
GT21 (1): 942638
GT22 (4): 965900; 1088997; 560567; 341896
GT24 (1): 996847
GT31 (2): 1183162; 1092947
GT32 (1): 590131
GT33 (1): 941584
GT35 (1): 988195
GT39 (2): 1105462; 1100932
GT48 (12): 933443; 632369; 934513; 1107940; 905497; 1103135; 80207; 1190212; 958735; 1096376; 918495; 984135
GT49 (2): 1115263; 1090997
GT50 (1): 958601
GT57 (2): 946442; 916139
GT58 (1): 1089816
GT59 (3): 928996; 934606; 1088433
GT66 (1): 960162
GT69 (1): 935570
GT76 (1): 889142
GT90 (1): 1090906
GTnc (10): 1180546; 1143216; 1192631; 1104840; 1039078; 1038981; 1091560; 1039088; 1090444; 1038987
PL8 (1): 1111824
PL14 (2): 1089868; 922818
PL35 (1): 942660
PL38 (1): 922028
CE4 (6): 1109786; 944907; 490189; 913269; 1109211; 1077813
CE9 (1): 1094169
CEnc (2): 912914; 1087562
AA1 (15): 1078374; 918929; 1138722; 937730; 983453; 932204; 1007695; 1165698; 983397; 1097858; 1091364; 668700; 983463; 932205; 924032
AA2 (3): 1004155; 1091467; 1088653
AA3 (9): 157166; 1089300; 1090851; 1106860; 938741; 884872; 1096678; 1101227; 939697
AA5 (8): 1153764; 1100331; 919337; 963727; 700851; 1098084; 1064929; 914633
AA6 (1): 568627
AA9 (3): 143170; 1189081; 929557
AA14 (2): 403025; 915518
CBM12 (3): 1177153; 1069384; 979968
CBM20 (2): 969915; 992355
CBM21 (2): 1093072; 935617
CBM48 (1): 879514
CBM48+GH13 (1): 986352
CBM50 (1): 159465
CBM50+CBM50 (1): 979287
CBMnc (1): 549067